AGORA2 Pediococcus pentosaceus IE 3: Urea cycle
Organism: Pediococcus pentosaceus IE 3
4 reactions and 4 genes.
Reactions are grouped by the subsystem they have in other AGORA2 strains.

- L-Glutamate 5-semialdehyde => 1-Pyrroline-5-carboxylate + H2O + H+ in the cytoplasm. L-Glutamate 5-Semialdehyde Dehydratase (Spontaneous), no gene assigned. Rhea 28237; KEGG R03314; MetaNetX MNXR99897.
- L-citrulline + H2O + 2 H+ => CO2 + Ammonium + Ornithine in the cytoplasm. L Citrulline N5 carbamoyldihydrolase, encoded by PCPN_RS07205.
- Carbamoyl phosphate + Ornithine <=> L-citrulline + H+ + phosphate in the cytoplasm. ornithine carbamoyltransferase (EC 2.1.3.3), encoded by 1133596.3.257_21.peg. MetaNetX MNXR51003.
- H+ + Ornithine => CO2 + Putrescine in the cytoplasm. Ornithine Decarboxylase (EC 4.1.1.17), encoded by PCPN_RS07515 or WP_002834307.1. Rhea 22967; KEGG R00670; MetaNetX MNXR102209.